Organism: Triticum turgidum
Source: MapMan bin assignment (PLAZA 5.0)

Genes assigned to this bin (2):
- TRITD2Bv1G134950
- TRITD2Av1G160100

MapMan bin: RNA processing > RNA modification > tRNA methylation > TRM6-TRM61 tRNA adenosine-methyltransferase complex > component TRM61
Identifier: 16.5.7.1.1
Parent bin: RNA processing > RNA modification > tRNA methylation > TRM6-TRM61 tRNA adenosine-methyltransferase complex
